Organism: Zoysia pacifica
Source: PlantRegMap
Method: promoter motif matches that lie in conserved elements or pass the FunTFBS conservation filter

Targets with a functional binding site (FunTFBS) (10):
Zpz_sc00004.1.g01290.1.sm.mk Zpz_sc00068.1.g00100.1.am.mk Zpz_sc00092.1.g00240.1.am.mk Zpz_sc00314.1.g00290.1.sm.mkhc Zpz_sc00659.1.g00180.1.am.mk Zpz_sc00970.1.g00180.1.am.mk Zpz_sc01025.1.g00010.1.am.mk Zpz_sc02629.1.g00010.1.am.mk Zpz_sc03378.1.g00040.1.am.mk Zpz_sc03704.1.g00010.1.am.mkhc

Targets with a motif in a conserved element (32):
Zpz_sc00002.1.g01240.1.es.mkhc, Zpz_sc00003.1.g00280.1.sm.mkhc, Zpz_sc00004.1.g01260.1.sm.mkhc, Zpz_sc00017.1.g00660.1.am.mk, Zpz_sc00034.1.g00750.1.am.mk, Zpz_sc00055.1.g00440.1.sm.mkhc, Zpz_sc00142.1.g00100.1.am.mk, Zpz_sc00180.1.g00310.1.am.mk, Zpz_sc00223.1.g00370.1.am.mk, Zpz_sc00244.1.g00230.1.sm.mk, Zpz_sc00257.1.g00500.1.am.mkhc, Zpz_sc00372.1.g00240.1.sm.mkhc, Zpz_sc00434.1.g00180.1.am.mk, Zpz_sc00434.1.g00190.1.am.mk, Zpz_sc00462.1.g00030.1.am.mk, Zpz_sc00486.1.g00020.1.am.mk, Zpz_sc00596.1.g00110.1.sm.mkhc, Zpz_sc00596.1.g00120.1.sm.mk, Zpz_sc00617.1.g00080.1.am.mk, Zpz_sc01070.1.g00130.1.am.mk, Zpz_sc01070.1.g00140.1.sm.mk, Zpz_sc01162.1.g00190.1.sm.mkhc, Zpz_sc01417.1.g00080.1.am.mk, Zpz_sc01498.1.g00010.1.sm.mk, Zpz_sc01595.1.g00010.1.es.mkhc,
Zpz_sc01609.1.g00140.1.am.mk, Zpz_sc02153.1.g00020.1.sm.mk, Zpz_sc02153.1.g00030.1.am.mk, Zpz_sc02515.1.g00010.1.am.mk, Zpz_sc03132.1.g00010.1.sm.mk, Zpz_sc03723.1.g00010.1.sm.mkhc, Zpz_sc04755.1.g00010.1.sm.mk

Regulon: Zpz_sc00820.1.g00230.1.am.mk targets
